Glycosylphosphatidylinositol-anchor biosynthesis in Magnusiomyces paraingens

Class: Glycolipid biosynthesis. Proteins placed by automatic annotation (unreviewed entries).

Other members. Genes: SAPINGB_P000998 (A0A5E8B593), SAPINGB_P001763 (A0A5E8BBC9), SAPINGB_P001835 (A0A5E8BIH5), SAPINGB_P003137 (A0A5E8BJX7), SAPINGB_P003374 (A0A5E8BQ23), SAPINGB_P003454 (A0A5E8BQD6), SAPINGB_P004533 (A0A5E8BW36), SAPINGB_P004343 (A0A5E8BWC9), SAPINGB_P004651 (A0A5E8BY20), SAPINGB_P003713 (A0A5E8BY70), SAPINGB_P003718 (A0A5E8BY90), SAPINGB_P003984 (A0A5E8BZK8), SAPINGB_P004784 (A0A5E8C1P5), SAPINGB_P006064 (A0A5E8C320), SAPINGB_P005135 (A0A5E8C404)
